isoprene biosynthesis II (engineered) in Roseitalea porphyridii
Subsystem of Roseitalea-porphyridii (paromita98/RECONSTRUCTION-OF-GENOME-SCALE-METABOLIC-MODEL), a genome-scale metabolic model of Roseitalea porphyridii. It holds 4 reactions and 3 genes.

1. Acetyl-CoA:acetyl-CoA C-acetyltransferase, EC 2.3.1.9
   2 Acetyl-CoA <-> CoA + Acetoacetyl-CoA  (cytosol)
   Genes: NZ_CP036532_1_2287126_2288313 or NZ_CP036532_1_377404_378609 or NZ_CP036532_1_97785_96613

2. Isopentenyl-diphosphate delta3-delta2-isomerase, EC 5.3.3.2
   Isopentenyldiphosphate <-> DMAPP  (cytosol)

3. butanoyl-CoA:acetyl-CoA C-butanoyltransferase, EC 2.3.1.9, 2.3.1.16
   Acetyl-CoA + Butyryl-CoA <-> CoA + 3-Oxohexanoyl-CoA  (cytosol)

4. Isopentenyl phosphate isomerase, EC 5.3.3.2
   Isopentenyl phosphate <-> DMAP  (cytosol)